L-cysteine biosynthesis in Hoeflea marina

Class: Amino-acid biosynthesis. Proteins placed by automatic annotation (unreviewed entries).

Sub-pathway: L-cysteine from L-serine
Step 1 of 2: serine O-acetyltransferase (EC 2.3.1.30). Genes: DFR52_101684 (A0A317PTG4)
  L-serine + acetyl-CoA = O-acetyl-L-serine + CoA [RHEA:24560]
